Pathway: Bacterial chemotaxis - Gemmata sp. SH-PL17
KEGG pathway ges02030
Organism: Gemmata sp. SH-PL17 (Prokaryotes > Bacteria > Planctomycetota > Gemmata)
Genes are placed on KEGG's reference pathway by orthology. The organism may not use every step.
Class: Cellular Processes > Cell motility

## Interactions and regulation (reference wiring, genes placed by orthology)
cheA_1/cheA_2/cheA_5 activates VT84_09945 [cheY]/VT84_26740 [cheY]/VT84_26815 [cheY] and cheB_1 group (cheB_1, cheB_4, cheB_2, cheB_3, cheB_6, cheR2_1) by phosphorylation.
cheB_1 group activates and inhibits tar_1 group (tar_1, tar_2, bdlA, mcp4_1, tar_4, tar_6, tar_9, tar_10, tar_11, tar_12, tar_13, tar_14, tar_15, tsr_2) by demethylation.
tar_1 group activates the complex of cheW_1 group (cheW_1, cheW_2, cheW_6, cheW_5, cheW_3, cheW_4, cheW_8, cheW_9) + cheA_1/cheA_2/cheA_5.
VT84_09945 [cheY]/VT84_26740 [cheY]/VT84_26815 [cheY] acts indirectly on the complex of fliN + VT84_11570 [fliM] + fliG.
The complex of fliN + VT84_11570 [fliM] + fliG acts indirectly on the complex of motA + motB.
cheD activates tar_1 group.
cheR2_4 group (cheR2_4, cheR2_2, cheR2_3, cheR, cheR2_1) activates and inhibits tar_1 group by methylation.
VT84_09930 [cheX]/VT84_26735 [cheX] inhibits VT84_09945 [cheY]/VT84_26740 [cheY]/VT84_26815 [cheY] by dephosphorylation.
fliN inhibits VT84_09945 [cheY]/VT84_26740 [cheY]/VT84_26815 [cheY] by dephosphorylation.
D-Ribose activates rbsB/VT84_25445 [rbsB].

## Genes
tar_1 (VT84_03775): Methyl-accepting chemotaxis protein II [K03406]
tar_2 (VT84_04950): Methyl-accepting chemotaxis protein II [K03406]
bdlA (VT84_09950): Biofilm dispersion protein BdlA [K03406]
mcp4_1 (VT84_11190): Methyl-accepting chemotaxis protein 4 [K03406]
tar_4 (VT84_13455): Methyl-accepting chemotaxis protein II [K03406]
tar_6 (VT84_23730): Methyl-accepting chemotaxis protein II [K03406]
tar_9 (VT84_26775): Methyl-accepting chemotaxis protein II [K03406]
tar_10 (VT84_26780): Methyl-accepting chemotaxis protein II [K03406]
tar_11 (VT84_26785): Methyl-accepting chemotaxis protein II [K03406]
tar_12 (VT84_26790): Methyl-accepting chemotaxis protein II [K03406]
tar_13 (VT84_27625): Methyl-accepting chemotaxis protein II [K03406]
tar_14 (VT84_27630): Methyl-accepting chemotaxis protein II [K03406]
tar_15 (VT84_28370): Methyl-accepting chemotaxis protein II [K03406]
tsr_2 (VT84_28365): Methyl-accepting chemotaxis protein I [K03406]
VT84_25445: D-ribose transporter subunit RbsB [K10439]
rbsB (VT84_10540): D-ribose-binding periplasmic protein precursor [K10439]
cheA_1 (VT84_09960): Chemotaxis protein CheA [K03407; EC 2.7.13.3]
cheA_2 (VT84_11200): Chemotaxis protein CheA [K03407; EC 2.7.13.3]
cheA_5 (VT84_26800): Chemotaxis protein CheA [K03407; EC 2.7.13.3]
cheW_1 (VT84_00975): Chemotaxis protein CheW [K03408]
cheW_2 (VT84_04945): Chemotaxis protein CheW [K03408]
cheW_6 (VT84_24960): Chemotaxis protein CheW [K03408]
cheW_5 (VT84_18400): Chemotaxis protein CheW [K03408]
cheW_3 (VT84_09955): Chemotaxis protein CheW [K03408]
cheW_4 (VT84_11195): Chemotaxis protein CheW [K03408]
cheW_8 (VT84_26795): Chemotaxis protein CheW [K03408]
cheW_9 (VT84_27620): Chemotaxis protein CheW [K03408]
VT84_09945: hypothetical protein [K03413]
VT84_26740: hypothetical protein [K03413]
VT84_26815: hypothetical protein [K03413]
VT84_09930: hypothetical protein [K03409]
VT84_26735: hypothetical protein [K03409]
cheB_1 (VT84_02900): Chemotaxis response regulator protein-glutamate methylesterase [K03412; EC 3.1.1.61, 3.5.1.44]
cheB_4 (VT84_22480): Chemotaxis response regulator protein-glutamate methylesterase [K03412; EC 3.1.1.61, 3.5.1.44]
cheB_2 (VT84_09940): Chemotaxis response regulator protein-glutamate methylesterase [K03412; EC 3.1.1.61, 3.5.1.44]
cheB_3 (VT84_11185): Chemotaxis response regulator protein-glutamate methylesterase [K03412; EC 3.1.1.61, 3.5.1.44]
cheB_6 (VT84_26745): Chemotaxis response regulator protein-glutamate methylesterase [K03412; EC 3.1.1.61, 3.5.1.44]
cheR2_1 (VT84_02910): Chemotaxis protein methyltransferase Cher2 [K13924; EC 2.1.1.80, 3.1.1.61]
cheD (VT84_26755): Chemoreceptor glutamine deamidase CheD [K03411; EC 3.5.1.44]
cheR2_4 (VT84_22475): Chemotaxis protein methyltransferase Cher2 [K00575; EC 2.1.1.80]
cheR2_2 (VT84_09935): Chemotaxis protein methyltransferase Cher2 [K00575; EC 2.1.1.80]
cheR2_3 (VT84_11180): Chemotaxis protein methyltransferase Cher2 [K00575; EC 2.1.1.80]
cheR (VT84_26760): Chemotaxis protein methyltransferase [K00575; EC 2.1.1.80]
fliG (VT84_14670): Flagellar motor switch protein FliG [K02410]
VT84_11570: flagellar motor switch protein FliM [K02416]
fliN (VT84_11575): Flagellar motor switch protein FliN [K02417]
motA (VT84_11615): Motility protein A [K02556]
motB (VT84_11610): Motility protein B [K02557]
